Trehalose biosynthesis in Phormidium nigroviride PCC 7112

Class: Glycan biosynthesis. Proteins placed by automatic annotation (unreviewed entries).

Other members. Genes: Osc7112_0930 (K9VDF7)
